IMP biosynthesis via salvage pathway in Desulfoplanes formicivorans

Class: Purine metabolism. Proteins placed by automatic annotation (unreviewed entries).

Sub-pathway: IMP from hypoxanthine
Step 1 of 1: hypoxanthine phosphoribosyltransferase (EC 2.4.2.8). Genes: DPF_0941 (A0A194AFX9)
  GMP + diphosphate = guanine + 5-phospho-alpha-D-ribose 1-diphosphate [RHEA:25424]
  IMP + diphosphate = hypoxanthine + 5-phospho-alpha-D-ribose 1-diphosphate [RHEA:17973]
